Organism: Candidatus Nitrospira nitrificans. Proteins placed by automatic annotation (unreviewed entries).

Other members. Genes: efp (COMA2_40217, A0A0S4LQ56)

Pathway: polypeptide chain elongation (protein biosynthesis) in Candidatus Nitrospira nitrificans.
